Organism: Pseudomonas nicosulfuronedens. Proteins placed by automatic annotation (unreviewed entries).

Sub-pathway: KDO(2)-lipid A from CMP-3-deoxy-D-manno-octulosonate and lipid IV(A)
Step 3 of 4: Kdo2-lipid IVA acyltransferase (EC 2.3.1.241). Genes: lpxL (FAS41_26695, A0A5R9QMS5)
  an alpha-Kdo-(2->4)-alpha-Kdo-(2->6)-lipid IVA + a fatty acyl-[ACP] = an alpha-Kdo-(2->4)-alpha-Kdo-(2->6)-(acyl)-lipid IVA + holo-[ACP] [RHEA:69396]

Not placed at a step:
Other members. Genes: acpP (FAS41_29450, A0A5R9QKT2)

Pathway: KDO(2)-lipid A biosynthesis (glycolipid biosynthesis) in Pseudomonas nicosulfuronedens.
